# Cytoskeleton in muscle cells - Ziziphus jujuba (Chinese jujube)
KEGG pathway zju04820
Organism: Ziziphus jujuba (Chinese jujube) (Eukaryotes > Plants > Eudicots > Buckthorn family)
Derived from the reference map by orthology, which does not show that the pathway is active here.
Class: Cellular Processes > Cell motility

## Genes
- 107411925: F-actin-capping protein subunit alpha isoform X1 [K10364]
- 107421417: probable F-actin-capping protein subunit beta [K10365]
- 107410935: cytosolic enolase 3 isoform X1 [K01689; EC 4.2.1.11]
- 107414254: enolase [K01689; EC 4.2.1.11]
- 107419014: enolase 1, chloroplastic [K01689; EC 4.2.1.11]
- 107432150: enolase [K01689; EC 4.2.1.11]
- 107430886: AMP deaminase isoform X1 [K01490; EC 3.5.4.6]
- 112490409: AMP deaminase isoform X1 [K01490; EC 3.5.4.6]
- 107409206: SUN domain-containing protein 1-like isoform X1 [K19347]
- 107413774: LIM domain-containing protein WLIM2b [K28541]
- 107418450: LIM domain-containing protein WLIM1 [K28541]
- 107426938: LIM domain-containing protein WLIM1 [K28541]
- 107433684: LIM domain-containing protein WLIM1 [K28541]
